AMP biosynthesis via salvage pathway in Prosthecobacter debontii

Class: Purine metabolism. Proteins placed by automatic annotation (unreviewed entries).

Sub-pathway: AMP from ADP
Step 1 of 1: adenylate kinase (EC 2.7.4.3). Genes: adk (SAMN02745166_00461, A0A1T4WLJ1)
  AMP + ATP = 2 ADP [RHEA:12973]

Sub-pathway: AMP from adenine
Step 1 of 1: adenine phosphoribosyltransferase (EC 2.4.2.7). Genes: apt (SAMN02745166_01291, A0A1T4X9Z7)
  AMP + diphosphate = 5-phospho-alpha-D-ribose 1-diphosphate + adenine [RHEA:16609]
